A KEGG organism pathway
Organism: Polystyrenella longa (Prokaryotes > Bacteria > Planctomycetota > Polystyrenella)
Genes are placed on KEGG's reference pathway by orthology. The organism may not use every step.
Only part of this genome's gene assignments is listed here.

## Interactions and regulation (reference wiring, genes placed by orthology)
- cheA_1 activates cheB/luxQ_1 by phosphorylation.
- cheB/luxQ_1 activates and inhibits mcp4/bdlA by demethylation.
- mcp4/bdlA activates the complex of cheW + cheA_1.
- cheR2/luxQ_1 activates and inhibits mcp4/bdlA by methylation.
- The complex of fliN_1/fliN_2 + fliM + fliG acts indirectly on the complex of pomA + motB_1/Pla110_27430 [motB].
- D-Ribose activates rbsB_1/alsB/rbsB_2.

## Genes
- cheR2 (Pla110_26630): Chemotaxis protein methyltransferase Cher2 [K00575; EC 2.1.1.80]
- fliG (Pla110_08190): flagellar motor switch protein FliG [K02410]
- fliM (Pla110_14810): flagellar motor switch protein FliM [K02416]
- fliN_1 (Pla110_08310): flagellar motor switch protein FliN [K02417]
- fliN_2 (Pla110_09340): flagellar motor switch protein FliN [K02417]
- pomA (Pla110_08280): chemotaxis protein MotA [K02556]
- motB_1 (Pla110_08290): chemotaxis protein MotB [K02557]
- Pla110_27430: chemotaxis protein MotB [K02557]
- mcp4 (Pla110_01200): Methyl-accepting chemotaxis protein 4 [K03406]
- bdlA (Pla110_20550): Biofilm dispersion protein BdlA [K03406]
- cheA_1 (Pla110_01220): Chemotaxis protein CheA [K03407; EC 2.7.13.3]
- cheW (Pla110_01210): purine-binding chemotaxis protein CheW [K03408]
- cheB (Pla110_26620): Chemotaxis response regulator protein-glutamate methylesterase [K03412; EC 3.1.1.61, 3.5.1.44]
- rbsB_1 (Pla110_04370): ribose transport system substrate-binding protein [K10439]
- alsB (Pla110_26740): ribose transport system substrate-binding protein [K10439]
- rbsB_2 (Pla110_28360): ribose transport system substrate-binding protein [K10439]
- luxQ_1 (Pla110_17600): Autoinducer 2 sensor kinase\/phosphatase LuxQ [K13924; EC 2.1.1.80, 3.1.1.61]

This pathway is Bacterial chemotaxis - Polystyrenella longa.
KEGG pathway plon02030
Class: Cellular Processes > Cell motility

Chemotaxis is the process by which cells sense chemical gradients in their environment and then move towards more favorable conditions. In chemotaxis, events at the receptors control autophosphorylation of the CheA histidine kinase, and the phosphohistidine is the substrate for the response regulator CheY, which catalyzes the transfer of the phosphoryl group to a conserved aspartate. The resulting CheY-P can interact with the switch mechanism in the motor. This interaction causes a change in behavior, such as in direction or speed of rotation of flagella.
